A KEGG organism pathway
Organism: Poecilia latipinna (sailfin molly) (Eukaryotes > Animals > Fishes > other Teleostei)
Projected from a reference pathway through KEGG orthologs, so not all of it need apply to this organism.

[Interactions and regulation (reference wiring, genes placed by orthology)]
Key: -> activation, -| inhibition, => induced expression, =| repressed expression, --- binding, -+- dissociation, ..> indirect effect, -/- lost interaction, ... state change.
amfr -> the complex of uba52/rps27a/ubb + mfn1b group (mfn1b, mfn2, rhot1a, rhot2, fkbp8, fkbp16, tomm70, 106941386 [MFN1], 106934710 [RHOT1], 106960360 [RHOT1]) (ubiquitination)
smurf2/smurf1/106937021 [SMURF] -> the complex of uba52/rps27a/ubb + mfn1b group (ubiquitination)
traf2b/106956159 [TRAF2]/106947210 [TRAF2] -> the complex of uba52/rps27a/ubb + mfn1b group (ubiquitination)
marchf5/marchf5l -> the complex of uba52/rps27a/ubb + mfn1b group (ubiquitination)
ambra1b -> pink1; huwe1
pink1 -> bcl2l1 (phosphorylation)
bcl2l1 -| pgam5
pgam5 -| fundc1/106956952 [FUNDC1] (dephosphorylation)
fundc1/106956952 [FUNDC1] --- gabarapb group (gabarapb, gabarapl2, map1lc3b, map1lc3a, map1lc3cl, map1lc3c, 106949313 [GABARAP], 106952576 [GABARAP])
huwe1 -> the complex of uba52/rps27a/ubb + mfn1b group (ubiquitination)
the complex of pink1 + tomm40/106956143 [TOM40]/106946890 [TOM40] + tomm70 + tomm20a + tomm7 -> siah1; arih1; becn1
the complex of pink1 + tomm40/106956143 [TOM40]/106946890 [TOM40] + tomm70 + tomm20a + tomm7 -> prkn (phosphorylation)
arih1 -> the complex of uba52/rps27a/ubb + mfn1b group (ubiquitination)
siah1 -> the complex of uba52/rps27a/ubb + mfn1b group (ubiquitination)
prkn -> the complex of uba52/rps27a/ubb + mfn1b group (ubiquitination)
prkn -| mfn2
mfn2 --- opa1
mul1 group (mul1, mul2, 106941580 [MUL1], 106941888 [MUL1]) -> the complex of uba52/rps27a/ubb + mfn1b group (ubiquitination)
tbk1 -> sqstm1; calcoco2; optn (phosphorylation)
calcoco2 --- gabarapb group
sqstm1 --- gabarapb group
optn --- gabarapb group
usp8 -> prkn
usp15 -| mfn1b group
mfn1b group --- tax1bp1b/tax1bp1a; sqstm1; calcoco2; optn; nbr1a
tax1bp1b/tax1bp1a --- gabarapb group
nbr1a --- gabarapb group
usp30 -| mfn1b group
csnk2a2b group (csnk2a2b, csnk2b, 106949356 [CSNK2A], 106945857 [CSNK2A], 106937753 [CSNK2A], 106959688 [CSNK2A], 106937748 [CSNK2B]) -| fundc1/106956952 [FUNDC1] (phosphorylation)
src/106960237 [SRC] -| fundc1/106956952 [FUNDC1] (phosphorylation)
ulk1b/ulk1 -> fundc1/106956952 [FUNDC1]; bnip4/106954517 [BNIP3]; bnip3la/106955573 [BNIP3L] (phosphorylation)
bnip3la/106955573 [BNIP3L] --- gabarapb group
bnip4/106954517 [BNIP3] --- gabarapb group
eif2ak3 -> eif2s1b (phosphorylation)
eif2s1b -> atf4a/atf4b
atf4a/atf4b => prkn
hras group (hras, kras, mrasa, rras, rras2, 106951627 [KRAS], 106942398 [RRAS2]) -> hif1al/106963702 [HIF1A] (indirect effect)
hif1al/106963702 [HIF1A] => bnip4/106954517 [BNIP3]; bnip3la/106955573 [BNIP3L]
mapk8b group (mapk8b, mapk8a, mapk10, mapk9) -> june/jun/106954325 [JUN] (phosphorylation)
e2f1 => bnip4/106954517 [BNIP3]
rela =| bnip4/106954517 [BNIP3]
bcl2l13 --- gabarapb group
fkbp8/fkbp16 --- gabarapb group
mul1 group --- gabarapb group
samm50/samm50l/106965138 [SAM50] --- gabarapb group
phb2/106938668 [PHB2] --- gabarapb group
nlrx1 --- gabarapb group
mtx2/mtx1a/mtx3 --- gabarapb group
sp1 => bnip3la/106955573 [BNIP3L]
tp53 => bnip3la/106955573 [BNIP3L]
rabgef1/rabgef1l/106951453 [RABGEF1] -> rab5aa group (rab5aa, rab5ab, rab5c, 106950324 [RAB5B], 106950562 [RAB5B], 106949789 [RAB5C])
the complex of mon1bb/mon1a + ccz1 -> rab7a/106958411 [RAB7A]/106964934 [RAB7A]
prkn -> mitfb/106936195 [MITF]; 106958432 [TFEB]; tfe3a/tfe3b (indirect effect)
fis1 -> tbc1d15/tbc1d17
tbc1d15/tbc1d17 -> rab7a/106958411 [RAB7A]/106964934 [RAB7A]

[Genes]
ambra1b (106955221): activating molecule in BECN1-regulated autophagy protein 1 isoform X1 [K17985]
pink1 (106950827): serine/threonine-protein kinase PINK1, mitochondrial [K05688; EC 2.7.11.1]
tomm7 (106953851): mitochondrial import receptor subunit TOM7 homolog [K17771]
106956143: mitochondrial import receptor subunit TOM40B-like [K11518]
106946890: mitochondrial import receptor subunit TOM40 homolog isoform X1 [K11518]
tomm40 (106960378): mitochondrial import receptor subunit TOM40 homolog [K11518]
tomm20a (106949766): mitochondrial import receptor subunit TOM20 homolog [K17770]
tomm70 (106941113): mitochondrial import receptor subunit TOM70 [K17768]
prkn (106936929): E3 ubiquitin-protein ligase parkin isoform X1 [K04556; EC 2.3.2.31]
marchf5 (106963366): E3 ubiquitin-protein ligase MARCH5 [K10660; EC 2.3.2.27]
marchf5l (106947035): LOW QUALITY PROTEIN: E3 ubiquitin-protein ligase MARCH5-like [K10660; EC 2.3.2.27]
106956159: TNF receptor-associated factor 2-like isoform X1 [K03173; EC 2.3.2.27]
traf2b (106950855): TNF receptor-associated factor 2 isoform X1 [K03173; EC 2.3.2.27]
106947210: TNF receptor-associated factor 2-like [K03173; EC 2.3.2.27]
smurf2 (106963505): E3 ubiquitin-protein ligase SMURF2 [K04678; EC 2.3.2.26]
smurf1 (106956543): E3 ubiquitin-protein ligase SMURF1-like isoform X1 [K04678; EC 2.3.2.26]
106937021: E3 ubiquitin-protein ligase SMURF2-like [K04678; EC 2.3.2.26]
amfr (106945602): E3 ubiquitin-protein ligase AMFR [K10636; EC 2.3.2.36]
106941580: mitochondrial ubiquitin ligase activator of nfkb 1-A-like [K15688; EC 2.3.2.27]
106941888: mitochondrial ubiquitin ligase activator of nfkb 1-A-like [K15688; EC 2.3.2.27]
mul1 (106950825): mitochondrial ubiquitin ligase activator of NFKB 1 [K15688; EC 2.3.2.27]
mul2 (106953690): mitochondrial ubiquitin ligase activator of nfkb 1-A-like [K15688; EC 2.3.2.27]
huwe1 (106935042): E3 ubiquitin-protein ligase HUWE1 isoform X1 [K10592; EC 2.3.2.26]
siah1 (106946279): E3 ubiquitin-protein ligase SIAH1 isoform X1 [K04506; EC 2.3.2.27]
arih1 (106959487): E3 ubiquitin-protein ligase ARIH1 [K11968; EC 2.3.2.31]
106941386: mitofusin-1-like [K21356; EC 3.6.5.-]
mfn1b (106959863): mitofusin-1-like [K21356; EC 3.6.5.-]
mfn2 (106960225): mitofusin-2 [K06030; EC 3.6.5.-]
106934710: mitochondrial Rho GTPase 1-A-like [K07870; EC 3.6.5.-]
rhot1a (106960135): mitochondrial Rho GTPase 1 isoform X1 [K07870; EC 3.6.5.-]
106960360: mitochondrial Rho GTPase 1-A-like isoform X1 [K07870; EC 3.6.5.-]
rhot2 (106947540): mitochondrial Rho GTPase 2 [K07871; EC 3.6.5.-]
uba52 (106944929): ubiquitin-60S ribosomal protein L40 [K02927]
rps27a (106938606): ubiquitin-40S ribosomal protein S27a [K02977]
ubb (106936219): LOW QUALITY PROTEIN: polyubiquitin-B [K08770]
tax1bp1b (106950180): tax1-binding protein 1 [K21347]
tax1bp1a (106945356): tax1-binding protein 1 homolog B-like isoform X1 [K21347]
sqstm1 (106958560): sequestosome-1 [K14381]
calcoco2 (106945434): calcium-binding and coiled-coil domain-containing protein 2 [K21348]
optn (106962260): optineurin [K19946]
nbr1a (106962217): next to BRCA1 gene 1 protein isoform X1 [K17987]
tbk1 (106939540): serine/threonine-protein kinase TBK1-like [K05410; EC 2.7.11.10]
106949313: gamma-aminobutyric acid receptor-associated protein-like 2 [K08341]
gabarapb (106945771): gamma-aminobutyric acid receptor-associated protein [K08341]
106952576: gamma-aminobutyric acid receptor-associated protein-like 1 [K08341]
gabarapl2 (106946764): gamma-aminobutyric acid receptor-associated protein-like 2 [K08341]
map1lc3b (106949634): microtubule-associated proteins 1A/1B light chain 3B [K10435]
map1lc3a (106956015): microtubule-associated proteins 1A/1B light chain 3A [K10435]
map1lc3cl (106936830): microtubule-associated proteins 1A/1B light chain 3C-like [K10435]
map1lc3c (106939719): microtubule-associated proteins 1A/1B light chain 3C [K10435]
becn1 (106948320): beclin-1 isoform X1 [K08334]
usp8 (106952033): ubiquitin carboxyl-terminal hydrolase 8 isoform X1 [K11839; EC 3.4.19.12]
usp15 (106960934): ubiquitin carboxyl-terminal hydrolase 15 isoform X1 [K21343; EC 3.4.19.12]
usp30 (106937299): ubiquitin carboxyl-terminal hydrolase 30 isoform X1 [K11851; EC 3.4.19.12]
bcl2l1 (106934467): LOW QUALITY PROTEIN: bcl-2-like protein 1 [K04570]
bcl2l1 (106964932): bcl-2-like protein 1 [K04570]
pgam5 (106947325): serine/threonine-protein phosphatase PGAM5, mitochondrial isoform X1 [K15637; EC 3.1.3.16]
106949356: casein kinase II subunit alpha'-like [K03097; EC 2.7.11.1]
csnk2a2b (106937199): casein kinase II subunit alpha' [K03097; EC 2.7.11.1]
106945857: casein kinase II subunit alpha-like [K03097; EC 2.7.11.1]
106937753: casein kinase II subunit alpha-like [K03097; EC 2.7.11.1]
106959688: casein kinase II subunit alpha isoform X1 [K03097; EC 2.7.11.1]
106937748: casein kinase II subunit beta-like [K03115]
csnk2b (106958853): casein kinase II subunit beta [K03115]
106960237: proto-oncogene tyrosine-protein kinase Src isoform X1 [K05704; EC 2.7.10.2]
src (106954618): proto-oncogene tyrosine-protein kinase Src-like isoform X1 [K05704; EC 2.7.10.2]
ulk1b (106941702): serine/threonine-protein kinase ULK1-like isoform X1 [K21357; EC 2.7.11.1]
ulk1 (106935279): serine/threonine-protein kinase ULK1 isoform X1 [K21357; EC 2.7.11.1]
106956952: FUN14 domain-containing protein 1 isoform X1 [K17986]
fundc1 (106946397): FUN14 domain-containing protein 1 [K17986]
bnip4 (106947697): BCL2/adenovirus E1B 19 kDa protein-interacting protein 3 [K15464]
106954517: BCL2/adenovirus E1B 19 kDa protein-interacting protein 3-like [K15464]
106955573: BCL2/adenovirus E1B 19 kDa protein-interacting protein 3-like [K15465]
bnip3la (106950429): BCL2/adenovirus E1B 19 kDa protein-interacting protein 3-like [K15465]
bcl2l13 (106960508): bcl-2-like protein 13 isoform X1 [K15485]
fkbp8 (106950714): peptidyl-prolyl cis-trans isomerase FKBP8 [K09574; EC 5.2.1.8]
fkbp16 (106953402): peptidyl-prolyl cis-trans isomerase FKBP8-like isoform X1 [K09574; EC 5.2.1.8]
samm50 (106938999): sorting and assembly machinery component 50 homolog A [K07277]
samm50l (106960210): sorting and assembly machinery component 50 homolog A-like [K07277]
106965138: uncharacterized protein LOC106965138 [K07277]
phb2 (106952751): prohibitin-2 isoform X1 [K17081]
106938668: prohibitin-2-like [K17081]
nlrx1 (106960279): NLR family member X1 [K12653]
mtx2 (106961923): metaxin-2 [K17776]
mtx1a (106935585): metaxin-1 [K17776]
mtx3 (106958350): metaxin-3 isoform X1 [K17776]
eif2ak3 (106963566): eukaryotic translation initiation factor 2-alpha kinase 3 [K08860; EC 2.7.11.1]
eif2s1b (106957937): eukaryotic translation initiation factor 2 subunit 1 [K03237]
atf4a (106936789): cyclic AMP-dependent transcription factor ATF-4-like [K04374]
atf4b (106964606): cyclic AMP-dependent transcription factor ATF-4-like [K04374]
mapk8b (106962379): mitogen-activated protein kinase 8 isoform X1 [K04440; EC 2.7.11.24]
mapk8a (106944787): mitogen-activated protein kinase 8-like isoform X1 [K04440; EC 2.7.11.24]
mapk10 (106959048): mitogen-activated protein kinase 10 isoform X1 [K04440; EC 2.7.11.24]
mapk9 (106954976): mitogen-activated protein kinase 9-like isoform X1 [K04440; EC 2.7.11.24]
june (106956726): transcription factor jun-D-like [K04448]
jun (106947718): transcription factor AP-1 [K04448]
106954325: transcription factor AP-1-like [K04448]
rela (106938010): transcription factor p65-like isoform X1 [K04735]
hras (106953713): GTPase HRas [K02833]
kras (106935770): GTPase KRas [K07827]
106951627: GTPase KRas [K07827]
mrasa (106956437): ras-related protein M-Ras [K07831]
106942398: ras-related protein R-Ras2-like [K07830]
rras (106936569): ras-related protein R-Ras2-like [K07830]
rras2 (106960645): ras-related protein R-Ras2 [K07830]
e2f1 (106938542): transcription factor E2F1 [K17454]
106963702: hypoxia-inducible factor 1-alpha-like [K08268]
hif1al (106956876): hypoxia-inducible factor 1-alpha-like isoform X1 [K08268]
sp1 (106956674): transcription factor Sp1 isoform X1 [K04684]
tp53 (106945775): cellular tumor antigen p53 [K04451]
foxo3a (106962865): forkhead box protein O3-like [K09408]
foxo3b (106961280): forkhead box protein O3 [K09408]
foxo6b (106964623): forkhead box protein O6-like [K09408]
mitfb (106934701): microphthalmia-associated transcription factor isoform X1 [K09455]
106936195: microphthalmia-associated transcription factor-like isoform X1 [K09455]
106958432: transcription factor EB-like isoform X1 [K15590]
tfe3a (106936400): transcription factor E3-like [K09105]
tfe3b (106957360): transcription factor E3 isoform X1 [K09105]
rabgef1 (106942640): rab5 GDP/GTP exchange factor isoform X1 [K20131]
106951453: rab5 GDP/GTP exchange factor-like [K20131]
rabgef1l (106952935): rab5 GDP/GTP exchange factor-like [K20131]
rab5aa (106961574): ras-related protein Rab-5A [K07887]
rab5ab (106939424): ras-related protein Rab-5A [K07887]
106950324: ras-related protein Rab-5B-like [K07888]
106950562: ras-related protein Rab-5B-like [K07888]
106949789: ras-related protein Rab-5C-like [K07889]
rab5c (106939465): ras-related protein Rab-5C [K07889]
mon1bb (106957308): vacuolar fusion protein MON1 homolog B-like [K20195]
mon1a (106957367): vacuolar fusion protein MON1 homolog A [K20195]
ccz1 (106964446): vacuolar fusion protein CCZ1 homolog [K27045]
106958411: ras-related protein Rab-7a [K07897; EC 3.6.5.2]
rab7a (106953249): ras-related protein Rab-7a [K07897; EC 3.6.5.2]
106964934: ras-related protein Rab-7a-like [K07897; EC 3.6.5.2]
tbc1d15 (106942219): TBC1 domain family member 15 [K20168]
tbc1d17 (106965249): TBC1 domain family member 17 [K19945]
fis1 (106954574): mitochondrial fission 1 protein [K17969]
atg9a (106957500): autophagy-related protein 9A [K17907]
atg9b (106964297): autophagy-related protein 9A-like [K17907]
opa1 (106953984): dynamin-like 120 kDa protein, mitochondrial isoform X1 [K17079; EC 3.6.5.5]
vcp (106944587): transitional endoplasmic reticulum ATPase [K13525]
106945994: transitional endoplasmic reticulum ATPase-like isoform X1 [K13525]

[Compounds on the reference map, across all species]
GDP; GTP

The pathway described above: Mitophagy - animal - Poecilia latipinna (sailfin molly)
KEGG pathway plai04137
Class: Cellular Processes > Transport and catabolism

Mitochondria act as the energy powerhouse of the cell, and are essential for eukaryotic cells to grow and function normally. However, deleterious byproducts of oxidative phosphorylation process called reactive oxidative species (ROS) lead to mitochondrial dysfunction. If the damage is too excessive to be repaired, such mitochondria are selectively recognized and targeted for degradation by a specific mode of autophagy, termed mitophagy. The loss of the mitochondrial membrane potential can induce mitophagy, involving the kinase PINK1 and the E3 ligase Parkin. PINK1 serves as the sensor for the mitochondrial depolarization and recruits Parkin, followed by ubiquitin-dependent recruitment of mitophagy receptors. There are also several PINK1/Parkin-independent mitophagy pathways, in which a group of LIR-containing receptors are required in response to different stimuli. Mitophagy contributes to the maintenance of a healthy mitochondrial network and the prevention of programmed cell death.

[Related pathways]
Autophagy - animal; Apoptosis
